L-methionine biosynthesis via de novo pathway in Xylanimonas cellulosilytica DSM 15894

Class: Amino-acid biosynthesis. Proteins placed by automatic annotation (unreviewed entries).

Sub-pathway: L-homocysteine from O-succinyl-L-homoserine
Step 1 of 1. Genes: metZ (Xcel_3120, D1BZZ3)
  O-succinyl-L-homoserine + hydrogen sulfide = L-homocysteine + succinate [RHEA:27826]

Sub-pathway: L-homoserine from L-aspartate
Step 1 of 3: aspartate kinase (EC 2.7.2.4). Genes: Xcel_0282 (D1BUT0)
  L-aspartate + ATP = 4-phospho-L-aspartate + ADP [RHEA:23776]
Step 2 of 3: aspartate-semialdehyde dehydrogenase (EC 1.2.1.11). Genes: asd (Xcel_0283, D1BUT1)
  L-aspartate 4-semialdehyde + phosphate + NADP(+) = 4-phospho-L-aspartate + NADPH + H(+) [RHEA:24284]
Step 3 of 3: homoserine dehydrogenase (EC 1.1.1.3). Genes: Xcel_2465 (D1BWD5)
  L-homoserine + NAD(+) = L-aspartate 4-semialdehyde + NADH + H(+) [RHEA:15757]
  L-homoserine + NADP(+) = L-aspartate 4-semialdehyde + NADPH + H(+) [RHEA:15761]

Sub-pathway: L-methionine from L-homocysteine (MetH route)
Step 1 of 1: methionine synthase (EC 2.1.1.13). Genes: Xcel_1940 (D1BTI0)
  (6S)-5-methyl-5,6,7,8-tetrahydrofolate + L-homocysteine = (6S)-5,6,7,8-tetrahydrofolate + L-methionine [RHEA:11172]

Sub-pathway: O-acetyl-L-homoserine from L-homoserine
Step 1 of 1: homoserine O-acetyltransferase (EC 2.3.1.31). Genes: metXA (Xcel_3002, D1BZB1)
  L-homoserine + acetyl-CoA = O-acetyl-L-homoserine + CoA [RHEA:13701]

Not placed at a step:
Other members. Genes: Xcel_1840 (D1BT18)
